Organism: Pseudidiomarina planktonica. Proteins placed by automatic annotation (unreviewed entries).

Sub-pathway: phosphatidylethanolamine from CDP-diacylglycerol
Step 2 of 2: phosphatidylserine decarboxylase (EC 4.1.1.65). Genes: psd (SAMN06297229_2018, A0A1Y6FYP6)
  a 1,2-diacyl-sn-glycero-3-phospho-L-serine + H(+) = a 1,2-diacyl-sn-glycero-3-phosphoethanolamine + CO2 [RHEA:20828]

Pathway: phosphatidylethanolamine biosynthesis (phospholipid metabolism) in Pseudidiomarina planktonica.
